One subsystem of EMBL GEMs Mastigocoleus testarum BC008, a genome-scale metabolic model of Mastigocoleus testarum BC008: 6 reactions and 1 gene.
The model file names no subsystems; reactions are grouped by the subsystem or pathway that their identifiers have in BiGG, VMH, KEGG or MetaCyc, so a group may be only a fragment of its pathway.

- H+ + NADPH + O2 + Palmitoyl-CoA (n-C16:0CoA) → 2 H2O + Hexadecenoyl-CoA (n-C16:1CoA) + NADP+ in the cytosol. Palmitoyl CoA desaturase  n C160CoA   n C161CoA (EC 1.14.19.1), encoded by WP_027844082.1.
- ATP + 9 CoA + 7 FAD + 8 H2O + 8 NAD+ + Octadecenoate (n-C18:1) → 9 Acetyl-CoA + AMP + 7 FADH2 + 8 H+ + 8 NADH + Diphosphate in the cytosol. FAO10, no gene assigned.
- ATP + 8 CoA + 6 FAD + 7 H2O + Hexadecenoate (n-C16:1) + 7 NAD+ → 8 Acetyl-CoA + AMP + 6 FADH2 + 7 H+ + 7 NADH + Diphosphate in the cytosol. FAO11, no gene assigned.
- H2O + Phosphatidylethanolamine (dihexadecanoyl, n-C16:0) → 2-Acyl-sn-glycero-3-phosphoethanolamine (n-C16:0) + H+ + Hexadecanoate (n-C16:0) in the cytosol. PLIPA1E160 (EC 3.1.1.32), no gene assigned.
- H2O + Phosphatidylethanolamine (dioctadecanoyl, n-C18:0) → 2-Acyl-sn-glycero-3-phosphoethanolamine (n-C18:0) + H+ + Octadecanoate (n-C18:0) in the cytosol. PLIPA1E180 (EC 3.1.1.32), no gene assigned.
- ATP + 9 CoA + 8 FAD + 8 H2O + 8 NAD+ + Octadecanoate (n-C18:0) → 9 Acetyl-CoA + AMP + 8 FADH2 + 8 H+ + 8 NADH + Diphosphate in the cytosol. Fatty acid oxidation (octadecanoate), no gene assigned.

Subsystem: Fatty Acid Metabolism